MapMan bin: Cytoskeleton organisation > microtubular network > Kinesin microtubule-based motor protein activities > motor protein (Kinesin-10)
Species: Amborella trichopoda
Database: MapMan bin assignment (PLAZA 5.0)
Identifier: 20.1.3.9
Parent bin: Cytoskeleton organisation > microtubular network > Kinesin microtubule-based motor protein activities

Genes assigned to this bin (4):
- ATR0559G004
- ATR0680G037
- ATR0736G052
- ATR1134G020
